RNA biosynthesis > RNA polymerase II-dependent transcription > transcription co-activation > TFIId complex > component TAF2
Triticum aestivum, MapMan bin assignment (PLAZA 5.0)

Identifier: 15.3.4.2.3
Parent bin: RNA biosynthesis > RNA polymerase II-dependent transcription > transcription co-activation > TFIId complex

Genes assigned to this bin (3):
- LOC123103714 (transcription initiation factor TFIID subunit 2)
- LOC123121491 (transcription initiation factor TFIID subunit 2)
- LOC123111934 (transcription initiation factor TFIID subunit 2)
